GMP biosynthesis in Pedobacter ginsengisoli

Class: Purine metabolism. Proteins placed by automatic annotation (unreviewed entries).

Sub-pathway: GMP from XMP (L-Gln route)
Step 1 of 1: GMP synthase (glutamine-hydrolyzing) (EC 6.3.5.2). Genes: guaA (CPT03_22510, A0A2D1UBT4)
  XMP + L-glutamine + ATP + H2O = GMP + L-glutamate + AMP + diphosphate + 2 H(+) [RHEA:11680]
